Organism: Roseivivax marinus. Proteins placed by automatic annotation (unreviewed entries).

Member: apolipoprotein N-acyltransferase (EC 2.3.1.269). Genes: lnt (ATO8_08821, W4HKN9), lnt (ATO8_06946, W4HMV2)
  N-terminal S-1,2-diacyl-sn-glyceryl-L-cysteinyl-[lipoprotein] + a glycerophospholipid = N-acyl-S-1,2-diacyl-sn-glyceryl-L-cysteinyl-[lipoprotein] + a 2-acyl-sn-glycero-3-phospholipid + H(+) [RHEA:48228]

Pathway: lipoprotein biosynthesis (N-acyl transfer) (protein modification) in Roseivivax marinus.
